Sulfur metabolism - Streptomyces tabacisoli
KEGG pathway stac00920
Organism: Streptomyces tabacisoli (Prokaryotes > Bacteria > Actinomycetota > Streptomyces)
Projected from a reference pathway through KEGG orthologs, so not all of it need apply to this organism.
Only part of this genome's gene assignments is listed here.
Class: Metabolism > Energy metabolism

Sulfur is an essential element for life and the metabolism of organic sulfur compounds plays an important role in the global sulfur cycle. Sulfur occurs in various oxidation states ranging from +6 in sulfate to -2 in sulfide (H2S). Sulfate reduction can occur in both an energy consuming assimilatory pathway and an energy producing dissimilatory pathway. The assimilatory pathway, which is found in a wide range of organisms, produces reduced sulfur compounds for the biosynthesis of S-containing amino acids and does not lead to direct excretion of sulfide. In the dissimilatory pathway, which is restricted to obligatory anaerobic bacterial and archaeal lineages, sulfate (or sulfur) is the terminal electron acceptor of the respiratory chain producing large quantities of inorganic sulfide. Both pathways start from the activation of sulfate by reaction with ATP to form adenylyl sulfate (APS). In the assimilatory pathway APS is converted to 3'-phosphoadenylyl sulfate (PAPS) and then reduced to sulfite, and sulfite is further reduced to sulfide by the assimilatory sulfite reductase. In the dissimilatory pathway APS is directly reduced to sulfite, and sulfite is further reduced to sulfide by the dissimilatory sulfite reductase. The capacity for oxidation of sulfur is quite widespread among bacteria and archaea, comprising phototrophs and chemolithoautotrophs. The SOX (sulfur-oxidation) system is a well-known sulfur oxidation pathway and is found in both photosynthetic and non-photosynthetic sulfur-oxidizing bacteria. Green sulfur bacteria and purple sulfur bacteria carry out anoxygenic photosynthesis with reduced sulfur compounds such as sulfide and elemental sulfur, as well as thiosulfate (in some species with the SOX system), as the electron donor for photoautotrophic growth. In some chemolithoautotrophic sulfur oxidizers (such as Thiobacillus denitrificans), it has been suggested that dissimilatory sulfur reduction enzymes operate in the reverse direction, forming a sulfur oxidation pathway from sulfite to APS and then to sulfate.

Assimilatory sulfate reduction, sulfate => H2S (module M00176, complete in this genome)
1. Sulfate <=> Adenylyl sulfate. ATP + Sulfate <=> Diphosphate + Adenylyl sulfate (R00529, EC 2.7.7.4). Catalysed by sulfate adenylyltransferase subunit 1: ABII15_30095; sulfate adenylyltransferase subunit 2: cysD (ABII15_30100).
2. Adenylyl sulfate => 3'-Phosphoadenylyl sulfate. ATP + Adenylyl sulfate <=> ADP + 3'-Phosphoadenylyl sulfate (R00509, EC 2.7.1.25). Catalysed by adenylylsulfate kinase: cysC (ABII15_30105).
3. 3'-Phosphoadenylyl sulfate => Sulfite. Reaction R02021.
4. Sulfite <=> Hydrogen sulfide. Reaction R00858 or R00859.

Further reactions
- O-Succinyl-L-homoserine + Hydrogen sulfide => Succinate + L-Homocysteine. O-Succinyl-L-homoserine + Hydrogen sulfide <=> L-Homocysteine + Succinate (R01288, EC 2.5.1.48). Catalysed by cystathionine gamma-synthase: ABII15_24445.
- Thiosulfate => Sulfite. Thiosulfate + Cyanide ion <=> Sulfite + Thiocyanate (R01931, EC 2.8.1.1). Catalysed by thiosulfate/3-mercaptopyruvate sulfurtransferase: ABII15_20790.
- L-Homoserine => O-Succinyl-L-homoserine. Succinyl-CoA + L-Homoserine <=> CoA + O-Succinyl-L-homoserine (R01777, EC 2.3.1.46). Catalysed by homoserine O-acetyltransferase/O-succinyltransferase: ABII15_37930.

Other genes on the map
- ABII15_33905: ABC transporter ATP-binding protein [K10831; EC 7.6.2.7]
- ABII15_33900: ABC transporter substrate-binding protein [K15551]
- ABII15_33895: ABC transporter permease [K15552]
- ABII15_00425: ABC transporter substrate-binding protein [K15553]
- ABII15_04855: ABC transporter substrate-binding protein [K15553]
- ABII15_30090: aliphatic sulfonate ABC transporter substrate-binding protein [K15553]
- ABII15_32830: NrtA\/SsuA\/CpmA family ABC transporter substrate-binding protein [K15553]
- ABII15_32845: ABC transporter substrate-binding protein [K15553]
- ABII15_34060: aliphatic sulfonate ABC transporter substrate-binding protein [K15553]
- ABII15_00430: ABC transporter permease [K15554]
- ABII15_04845: ABC transporter permease subunit [K15554]
- ABII15_30080: ABC transporter permease [K15554]
- ABII15_32835: ABC transporter permease [K15554]
- ABII15_34050: ABC transporter permease [K15554]
- ABII15_00435: ABC transporter ATP-binding protein [K15555; EC 7.6.2.14]
- ABII15_04850: ABC transporter ATP-binding protein [K15555; EC 7.6.2.14]
- ABII15_30085: ABC transporter ATP-binding protein [K15555; EC 7.6.2.14]
- ABII15_32840: ABC transporter ATP-binding protein [K15555; EC 7.6.2.14]
- ABII15_34055: ABC transporter ATP-binding protein [K15555; EC 7.6.2.14]

Modules complete in this genome
- Assimilatory sulfate reduction, sulfate => H2S (M00176)
